One subsystem of Gut microbiome atlas model msp_1386, a genome-scale metabolic model of unclassified Ruminococcaceae (metagenomic species pangenome msp_1386): 4 reactions.
The model file names no subsystems; reactions are grouped by the subsystem or pathway that their identifiers have in BiGG, VMH, KEGG or MetaCyc, so a group may be only a fragment of its pathway.

- NAD + CoA + Acetaldehyde => NADH + Acetyl-CoA + H+ in the cytosol. acetaldehyde:NAD+ oxidoreductase (CoA-acetylating) (EC 1.2.1.10), no gene assigned.
- 2-Oxoglutarate + L-Phenylalanine <=> L-Glutamate + Phenylpyruvate in the cytosol. L-Phenylalanine:2-oxoglutarate aminotransferase (EC 2.6.1.1, 2.6.1.1, 2.6.1.9, 2.6.1.5, 2.6.1.57, 2.6.1.58, 2.6.1.9), no gene assigned.
- 2-Oxoglutarate + D-Phenylalanine <=> Phenylpyruvate + D-Glutamate in the cytosol. D-Phenylalanine:2-oxoglutarate aminotransferase (EC 2.6.1.21), no gene assigned.
- NADH + H+ + (E)-Cinnamate => NAD + Phenylpropanoate in the cytosol. Phenylpropanoate:NAD+ delta2-oxidoreductase (EC 1.3.1.31), no gene assigned.

Subsystem: Phenylalanine metabolism